Gut microbiome atlas model msp_0932: Histidine metabolism
Organism: unclassified Oscillospiraceae (metagenomic species pangenome msp_0932)
6 reactions.
The model file names no subsystems; reactions are grouped by the subsystem or pathway that their identifiers have in BiGG, VMH, KEGG or MetaCyc, so a group may be only a fragment of its pathway.

1. 4-imidazolone-5-propanoate amidohydrolase (rxn01642), EC 3.5.2.7
   H2O + 4-Imidazolone-5-propanoate -> N-Formimino-L-glutamate  (cytosol)

2. L-Histidinol-phosphate phosphohydrolase (rxn02160), EC 3.1.3.15
   H2O + L-histidinol-phosphate -> Phosphate + H+ + L-Histidinol  (cytosol)

3. 5-Amino-2-oxopentanoate:2-oxoglutarate aminotransferase (rxn02320), EC 2.6.1.9
   2-Oxoglutarate + L-histidinol-phosphate <-> L-Glutamate + imidazole acetol-phosphate  (cytosol)

4. Phosphoribosyl-ATP pyrophosphohydrolase (rxn02834), EC 3.6.1.31
   H2O + Phosphoribosyl-ATP -> PPi + Phosphoribosyl-AMP  (cytosol)

5. 1-(5-phospho-D-ribosyl)-AMP 1,6-hydrolase (rxn02835), EC 3.5.4.19
   H2O + Phosphoribosyl-AMP <-> phosphoribosylformiminoaicar-phosphate  (cytosol)

6. Imidazole-glycerol-3-phosphate synthase (rxn03135), EC 2.4.2.-, 4.1.3.-, 4.3.2.10
   L-Glutamine + phosphoribulosylformimino-AICAR-phosphate -> L-Glutamate + H+ + D-erythro-imidazol-glycerol-phosphate + AICAR  (cytosol)